Citrate cycle (TCA cycle) in unclassified Lachnoclostridium (metagenomic species pangenome msp_1048)
Subsystem of Gut microbiome atlas model msp_1048, a genome-scale metabolic model of unclassified Lachnoclostridium (metagenomic species pangenome msp_1048). It holds 9 reactions.
The model file names no subsystems; reactions are grouped by the subsystem or pathway that their identifiers have in BiGG, VMH, KEGG or MetaCyc, so a group may be only a fragment of its pathway.

- H+ + Oxalosuccinate -> CO2 + 2-Oxoglutarate in the cytosol. Oxalosuccinate:NADP+ oxidoreductase (decarboxylating) (EC 1.1.1.42), no gene assigned.
- NAD + L-Malate <-> NADH + Oxaloacetate + H+ in the cytosol. (S)-malate:NAD+ oxidoreductase (EC 1.1.1.37), no gene assigned.
- ATP + Pyruvate + H2CO3 <-> ADP + Phosphate + Oxaloacetate + H+ in the cytosol. Pyruvate:carbon-dioxide ligase (ADP-forming) (EC 6.4.1.1), no gene assigned.
- L-Malate <-> H2O + Fumarate in the cytosol. (S)-Malate hydro-lyase (EC 4.2.1.2), no gene assigned.
- Succinate + Q <-> Fumarate + QH2 in the cytosol. Succinate:ubiquinone oxidoreductase (EC 1.3.5.1), no gene assigned.
- Citrate <-> H2O + cis-Aconitate in the cytosol. citrate hydro-lyase (EC 4.2.1.3, 4.2.1.4), no gene assigned.
- Isocitrate <-> H2O + cis-Aconitate in the cytosol. isocitrate hydro-lyase (EC 4.2.1.3), no gene assigned.
- NADPH + H+ + Oxalosuccinate -> NADP + Isocitrate in the cytosol. Isocitrate:NADP+ oxidoreductase (decarboxylating) (EC 1.1.1.42), no gene assigned.
- NAD + Isocitrate -> NADH + CO2 + 2-Oxoglutarate in the cytosol. Isocitrate:NAD+ oxidoreductase (decarboxylating) (EC 1.1.1.41, 1.1.1.286), no gene assigned.